Pentose phosphate pathway in Fischerella thermalis PCC 7521
Subsystem of EMBL GEMs Fischerella thermalis PCC 7521, a genome-scale metabolic model of Fischerella thermalis PCC 7521. It holds 12 reactions and 14 genes.
The model file names no subsystems; reactions are grouped by the subsystem or pathway that their identifiers have in BiGG, VMH, KEGG or MetaCyc, so a group may be only a fragment of its pathway.

1. Beta-D-Glucose-6-phosphate NADP+ 1-oxoreductase, EC 1.1.1.49
   NADP+ + Beta D glucose 6 phosphate => 6-phospho-D-glucono-1,5-lactone + H+ + NADPH  (cytosol)
   Genes: zwf [WP_009458797_1]

2. Glucose 6-phosphate dehydrogenase, EC 1.1.1.49
   D-Glucose 6-phosphate + NADP+ <=> 6-phospho-D-glucono-1,5-lactone + H+ + NADPH  (cytosol)
   Genes: zwf [WP_009458797_1] or zwf [WP_009756741_1]

3. 6-phosphogluconolactonase, EC 3.1.1.31
   6-phospho-D-glucono-1,5-lactone + H2O => 6-Phospho-D-gluconate + H+  (cytosol)
   Genes: pgl [WP_009456595_1]

4. Phosphogluconate dehydrogenase, EC 1.1.1.44
   6-Phospho-D-gluconate + NADP+ => CO2 + NADPH + D-Ribulose 5-phosphate  (cytosol)
   Genes: UYK_RS0121030 [WP_009756740_1] or gndA [WP_016871155_1]

5. Ribulose 5-phosphate 3-epimerase, EC 5.1.3.1
   D-Ribulose 5-phosphate <=> D-Xylulose 5-phosphate  (cytosol)
   Genes: rpe [WP_009458397_1]

6. Transketolase, EC 2.2.1.1
   Alpha-D-Ribose 5-phosphate + D-Xylulose 5-phosphate <=> Glyceraldehyde 3-phosphate + Sedoheptulose 7-phosphate  (cytosol)
   Genes: UYK_RS0114565 [WP_009454453_1] or tkt [WP_009456507_1]

7. Transaldolase, EC 2.2.1.2
   Glyceraldehyde 3-phosphate + Sedoheptulose 7-phosphate <=> D-Erythrose 4-phosphate + D-Fructose 6-phosphate  (cytosol)
   Genes: UYK_RS0119645 [WP_009454287_1] or tal [WP_009458796_1]

8. Sedoheptulose 1,7-bisphosphate D-glyceraldehyde-3-phosphate-lyase, EC 4.1.2.13
   Sedoheptulose 1,7-bisphosphate <=> Dihydroxyacetone phosphate + D-Erythrose 4-phosphate  (cytosol)
   Genes: fba [WP_009756664_1]

9. Transketolase, EC 2.2.1.1
   D-Erythrose 4-phosphate + D-Xylulose 5-phosphate <=> D-Fructose 6-phosphate + Glyceraldehyde 3-phosphate  (cytosol)
   Genes: UYK_RS0114565 [WP_009454453_1] or tkt [WP_009456507_1]

10. Phosphofructokinase (s7p), EC 2.7.1.11
   ATP + Sedoheptulose 7-phosphate => ADP + H+ + Sedoheptulose 1,7-bisphosphate  (cytosol)
   Genes: UYK_RS0113085 [WP_016871536_1]

11. Sedoheptulose-bisphosphatase, EC 3.1.3.37
   H2O + Sedoheptulose 1,7-bisphosphate => Phosphate + Sedoheptulose 7-phosphate  (cytosol)
   Genes: glpX [WP_009456466_1] or fbp [WP_009458795_1]

12. Ribose-5-phosphate isomerase, EC 5.3.1.6
   Alpha-D-Ribose 5-phosphate <=> D-Ribulose 5-phosphate  (cytosol)
   Genes: rpiA [WP_009454938_1]